L-tryptophan degradation via kynurenine pathway in Alkalibacillus haloalkaliphilus

Class: Amino-acid degradation. Proteins placed by automatic annotation (unreviewed entries).

Sub-pathway: L-kynurenine from L-tryptophan
Step 1 of 2: tryptophan 2,3-dioxygenase (EC 1.13.11.11). Genes: kynA (AHA02nite_01530, A0A511VZW2)
  L-tryptophan + O2 = N-formyl-L-kynurenine [RHEA:24536]
Step 2 of 2: arylformamidase (EC 3.5.1.9). Genes: kynB (AHA02nite_01510, A0A511VZZ8)
  N-formyl-L-kynurenine + H2O = L-kynurenine + formate + H(+) [RHEA:13009]
